# Clade-specific metabolism > Brassicaceae > glucosinolate degradation

Organism: Fragaria vesca
Source: MapMan bin assignment (PLAZA 5.0)

Clade-specific metabolism > Brassicaceae > glucosinolate degradation > nitrilase (1):
FvH4_3g25810

Identifier: 30.1.2
Parent bin: Clade-specific metabolism > Brassicaceae
Child terms with annotated genes: Clade-specific metabolism > Brassicaceae > glucosinolate degradation > nitrilase (1)
